Organism: Fragaria vesca subsp. Vesca
Source: Fvesca_vescaCyc enzyme list, placed on PMN pathways by enzyme name (computationally predicted pathway/genome database)

Reactions in order:
1. uroporphyrinogen-III + 4 H+ => coproporphyrinogen III + 4 CO2 (EC 4.1.1.37)
   enzyme: uroporphyrinogen decarboxylase, encoded by FvH4_3g18330, FvH4_7g25624
2. coproporphyrinogen III + dioxygen + 2 H+ => protoporphyrinogen IX + 2 CO2 + 2 H2O (EC 1.3.3.3)
   enzyme: coproporphyrinogen III oxidase, encoded by FvH4_6g39170
3. protoporphyrinogen IX + 3 dioxygen => protoporphyrin IX + 3 hydrogen peroxide (EC 1.3.3.4)
   enzyme: protoporphyrinogen oxidase, encoded by FvH4_6g53090, FvH4_3g40270, FvH4_1g26170
4. ATP + protoporphyrin IX + Mg2+ + H2O => 3 H+ + Mg-protoporphyrin + phosphate + ADP (EC 6.6.1.1)
   enzyme: magnesium chelatase, encoded by FvH4_3g08130, FvH4_3g28280, FvH4_6g23800
5. S-adenosyl-L-methionine + Mg-protoporphyrin => S-adenosyl-L-homocysteine + magnesium-protoporphyrin IX 13-monomethyl ester (EC 2.1.1.11)
   enzyme: S-adenosyl-L-methionine:Mg-protoporphyrin IX methyltransferase, encoded by FvH4_5g09430
6. magnesium-protoporphyrin IX 13-monomethyl ester + dioxygen + NADPH + H+ => 131-hydroxy-magnesium-protoporphyrin IX 13-monomethyl ester + NADP+ + H2O (EC 1.14.13.81)
   no enzyme is linked to this step in the database
7. 131-hydroxy-magnesium-protoporphyrin IX 13-monomethyl ester + NADPH + H+ + dioxygen => 131-oxo-magnesium-protoporphyrin IX 13-monomethyl ester + NADP+ + 2 H2O (EC 1.14.13.81)
   no enzyme is linked to this step in the database
8. 131-oxo-magnesium-protoporphyrin IX 13-monomethyl ester + dioxygen + NADPH => 3,8-divinyl protochlorophyllide a + NADP+ + 2 H2O (EC 1.14.13.81)
   no enzyme is linked to this step in the database
9. 3,8-divinyl protochlorophyllide a + NADPH + H+ + hν => NADP+ + 3,8-divinyl chlorophyllide a (EC 1.3.1.33)
   no enzyme is linked to this step in the database

Genes (10): FvH4_3g18330, FvH4_7g25624, FvH4_6g39170, FvH4_6g53090, FvH4_3g40270, FvH4_1g26170, FvH4_3g08130, FvH4_3g28280, FvH4_6g23800, FvH4_5g09430

The pathway described above is: 3,8-divinyl-chlorophyllide a biosynthesis I (aerobic, light-dependent)

Identifier: CHLOROPHYLL-SYN
Synonyms: light-dependent aerobic 3,8-divinyl-chlorophyllide a biosynthesis I; light-dependent aerobic chlorophyllide a biosynthesis I
Pathway class: Chlorophyllide a Biosynthesis
Linked pathways: chlorophyllide a -> chlorophyll a biosynthesis I; uroporphyrinogen-III -> tetrapyrrole biosynthesis I (from glutamate)
Evidence in the reference record: computational, experimental
References: PMID 1392602, 7889936, 20127142, 8616232

Summary (from the reference record of this pathway):
General Information: Chlorophyll is a green photosynthetic pigment found in photosynthetic plants, algae, and bacteria. Its name is derived from ancient Greek: chloros = green and phyllon = leaf. Chlorophyll absorbs mostly in the blue and, to a lesser extent, red portions of the electromagnetic spectrum, hence its intense green color. There are several variants of chlorophyll (for example, see chlorophyll cycle for the biosynthesis of chlorophyll b and bacteriochlorophyll a biosynthesis for the biosynthesis of bacteriochlorophyll a). T This pathway describes the formation of chlorophyllide a, an important intermediate in the biosynthesis of all chlorophylls. About This Pathway The biosynthetic pathway of chlorophylls begins with the condensation of eight molecules of 5-aminolevulinate (ALA, originating from L-glutamate) to uroporphyrinogen-III, the first cyclic tetrapyrrole (see tetrapyrrole biosynthesis I (from glutamate)). This compound is then sequentially converted to protoporphyrin IX, which is the branch-point intermediate to hemes and chlorophylls. The incorporation of Mg2+ into protoporphyrin IX occurs at the next step, resulting in the formation of Mg-protoporphyrin (MgP). A methyl transferase subsequently converts MgP into magnesium-protoporphyrin IX 13-monomethyl ester (MgPMME), which is the substrate for a cyclase reaction, involving molecular oxygen. The cyclase forms 3,8-divinyl protochlorophyllide a, an intermediate that contains a fifth ring (ring E), characteristic of all chlorophylls. Finally, a combined action by 3,8-divinyl protochlorophyllide a 8-vinyl-reductase (NADPH) and protochlorophyllide oxidoreductase results in the light-dependent formation of chlorophyllide a. This biosynthetic pathway, which occurs in all aerobic photosynthetic organisms, has been described through genetic analysis of bacterial mutants and in vitro reconstitution of individual reactions [PMID 9442890, 12242396, 14617630].
